RNA biosynthesis > transcriptional regulation > transcription factor (GRAS)
Vaccinium macrocarpon, MapMan bin assignment (PLAZA 5.0)

Identifier: 15.5.12
Parent bin: RNA biosynthesis > transcriptional regulation

Genes assigned to this bin (29):
- vmacro00402
- vmacro03049
- vmacro03050
- vmacro03051
- vmacro03052
- vmacro03053
- vmacro03054
- vmacro03055
- vmacro03056
- vmacro03057
- vmacro03058
- vmacro05393
- vmacro06640
- vmacro08754
- vmacro08965
- vmacro09395
- vmacro11648
- vmacro11780
- vmacro12105
- vmacro13439
- vmacro13725
- vmacro14545
- vmacro14546
- vmacro15751
- vmacro19144
- vmacro20686
- vmacro21029
- vmacro22729
- vmacro22761
